Pathway: Folate transport and metabolism - Massilia forsythiae
KEGG pathway mfy04981
Organism: Massilia forsythiae (Prokaryotes > Bacteria > Betaproteobacteria > Massilia)
Projected from a reference pathway through KEGG orthologs, so not all of it need apply to this organism.
Only part of this genome's gene assignments is listed here.
Class: Organismal Systems > Digestive system

[Genes]
- HH212_23155: dihydrofolate reductase [K00287; EC 1.5.1.3]
- metH (HH212_04330): methionine synthase [K00548; EC 2.1.1.13]
- thyA (HH212_23150): thymidylate synthase [K00560; EC 2.1.1.45]
- HH212_00355: serine hydroxymethyltransferase [K00600; EC 2.1.2.1]
